Clusters of the STRING functional association network
Organism: Manihot esculenta

Mixed, incl. Wound-induced protein WI12, and BURP domain-containing protein: A0A2C9TZN2, A0A2C9U2G8, A0A2C9VLC5, A0A2C9VSU9, A0A2C9WH67
Mixed, incl. Protein canopy homolog, and Ribosome maturation factor RimP: MANES_S096700, A0A2C9TZG5, A0A2C9U6I7, A0A2C9VBC5, A0A2C9VWQ1, A0A2C9W9E2, A0A2C9WJP6
Mixed, incl. Collagen metabolic process, and Potassium channel: A0A251LWK2, A0A2C9U6A9, A0A2C9UGT6, A0A2C9UH65, A0A2C9W837
FBD domain, and Protein EMSY-LIKE, plant: A0A2C9U7N4, A0A2C9UDV3, A0A2C9UF22, A0A2C9UIW0, A0A2C9UKU9
Mixed, incl. Protein glutamine dumper, and Protein of unknown function DUF620: MANES_S0544002, MANES_S041800, A0A251L865, A0A2C9TZR1, A0A2C9U1D4, A0A2C9U1V8, A0A2C9U225, A0A2C9U3P7, A0A2C9U530, A0A2C9U7J7, A0A2C9U7L4, A0A2C9U7R6, A0A2C9U8H0, A0A2C9UCG2, A0A2C9UL25, A0A2C9UPM3, A0A2C9US75, A0A2C9UVQ9, A0A2C9V156, A0A2C9V1T1, A0A2C9V2M2, A0A2C9V401, A0A2C9V544, A0A2C9V579, A0A2C9V750, A0A2C9V7C5, A0A2C9V7F1, A0A2C9VBM0, A0A2C9VBY2, A0A2C9VDB0, A0A2C9VG76, A0A2C9VJ47, A0A2C9VJ65, A0A2C9VJ67, A0A2C9VMD6, A0A2C9VN25, A0A2C9VNJ0, A0A2C9VP26, A0A2C9VTP1, A0A2C9VWR5, A0A2C9VWT1, A0A2C9VXB4, A0A2C9VYQ3, A0A2C9VZC5, A0A2C9W0T7, A0A2C9W1Y0, A0A2C9W5J2, A0A2C9WAV4, A0A2C9WBC4, A0A2C9WCM1, A0A2C9WCX2, A0A2C9WE09, A0A2C9WEB2, A0A2C9WEH5, A0A2C9WFM6, A0A2C9WIX3, A0A2C9WJQ5, A0A2C9WJV4, A0A2C9WRI1
Mixed, incl. Protein of unknown function DUF620, and Protein glutamine dumper: MANES_S0544002, MANES_S041800, A0A251L865, A0A2C9TZR1, A0A2C9U1D4, A0A2C9U3P7, A0A2C9U7R6, A0A2C9U8H0, A0A2C9UCG2, A0A2C9US75, A0A2C9UVQ9, A0A2C9V156, A0A2C9V1T1, A0A2C9V2M2, A0A2C9V401, A0A2C9V544, A0A2C9V579, A0A2C9V750, A0A2C9V7C5, A0A2C9V7F1, A0A2C9VBM0, A0A2C9VBY2, A0A2C9VDB0, A0A2C9VG76, A0A2C9VJ47, A0A2C9VJ67, A0A2C9VNJ0, A0A2C9VP26, A0A2C9VTP1, A0A2C9VWT1, A0A2C9VXB4, A0A2C9VYQ3, A0A2C9VZC5, A0A2C9W1Y0, A0A2C9W5J2, A0A2C9WAV4, A0A2C9WCM1, A0A2C9WCX2, A0A2C9WE09, A0A2C9WEH5, A0A2C9WFM6, A0A2C9WIX3, A0A2C9WJQ5, A0A2C9WJV4, A0A2C9WRI1
Mixed, incl. Protein glutamine dumper, and Protein of unknown function DUF620: MANES_S0544002, MANES_S041800, A0A251L865, A0A2C9TZR1, A0A2C9U1D4, A0A2C9U3P7, A0A2C9U7R6, A0A2C9U8H0, A0A2C9UCG2, A0A2C9US75, A0A2C9UVQ9, A0A2C9V156, A0A2C9V1T1, A0A2C9V2M2, A0A2C9V401, A0A2C9V544, A0A2C9V579, A0A2C9V750, A0A2C9V7C5, A0A2C9VBM0, A0A2C9VDB0, A0A2C9VG76, A0A2C9VJ47, A0A2C9VJ67, A0A2C9VNJ0, A0A2C9VP26, A0A2C9VTP1, A0A2C9VWT1, A0A2C9VXB4, A0A2C9VYQ3, A0A2C9VZC5, A0A2C9W1Y0, A0A2C9WAV4, A0A2C9WCX2, A0A2C9WE09, A0A2C9WFM6, A0A2C9WIX3, A0A2C9WJQ5, A0A2C9WJV4, A0A2C9WRI1
Mixed, incl. Protein glutamine dumper, and Protein of unknown function DUF620: MANES_S0544002, MANES_S041800, A0A251L865, A0A2C9U1D4, A0A2C9U3P7, A0A2C9U7R6, A0A2C9UCG2, A0A2C9US75, A0A2C9UVQ9, A0A2C9V1T1, A0A2C9V401, A0A2C9V544, A0A2C9V579, A0A2C9V750, A0A2C9V7C5, A0A2C9VBM0, A0A2C9VDB0, A0A2C9VJ47, A0A2C9VJ67, A0A2C9VNJ0, A0A2C9VP26, A0A2C9VWT1, A0A2C9VXB4, A0A2C9VYQ3, A0A2C9VZC5, A0A2C9W1Y0, A0A2C9WAV4, A0A2C9WCX2, A0A2C9WE09, A0A2C9WFM6, A0A2C9WIX3, A0A2C9WJQ5, A0A2C9WJV4, A0A2C9WRI1
Mixed, incl. Protein glutamine dumper, and Protein of unknown function DUF620: MANES_S0544002, A0A251L865, A0A2C9U3P7, A0A2C9US75, A0A2C9UVQ9, A0A2C9V1T1, A0A2C9V401, A0A2C9V544, A0A2C9V750, A0A2C9V7C5, A0A2C9VBM0, A0A2C9VJ47, A0A2C9VJ67, A0A2C9VNJ0, A0A2C9VP26, A0A2C9VWT1, A0A2C9VXB4, A0A2C9VYQ3, A0A2C9VZC5, A0A2C9W1Y0, A0A2C9WAV4, A0A2C9WCX2, A0A2C9WE09, A0A2C9WFM6, A0A2C9WIX3
Mixed, incl. Protein glutamine dumper, and Protein of unknown function DUF620: MANES_S0544002, A0A2C9U3P7, A0A2C9US75, A0A2C9V401, A0A2C9V544, A0A2C9V750, A0A2C9VBM0, A0A2C9VJ67, A0A2C9VNJ0, A0A2C9VP26, A0A2C9VXB4, A0A2C9VYQ3, A0A2C9VZC5, A0A2C9W1Y0, A0A2C9WAV4, A0A2C9WCX2, A0A2C9WE09, A0A2C9WFM6, A0A2C9WIX3
Mixed, incl. Peptidoglycan binding, and Nucleoplasmin-like domain: A0A2C9U3P7, A0A2C9V401, A0A2C9VNJ0, A0A2C9W1Y0, A0A2C9WAV4, A0A2C9WFM6
Mixed, incl. Borate transport, and Nucleotide-sugar transporter: A0A2C9V544, A0A2C9VP26, A0A2C9VXB4, A0A2C9VYQ3, A0A2C9WIX3
Mixed, incl. At4g28100-like, and Citrate transmembrane transporter activity: A0A2C9UVQ9, A0A2C9V1T1, A0A2C9V7C5, A0A2C9VJ47, A0A2C9VWT1
Mixed, incl. F-box only protein 31/39, and Petal formation-expressed: A0A2C9U7R6, A0A2C9UCG2, A0A2C9V579, A0A2C9VDB0, A0A2C9WRI1
Mixed, incl. Regulation of histone exchange, and Petal formation-expressed: A0A2C9TZR1, A0A2C9U8H0, A0A2C9V156, A0A2C9V2M2, A0A2C9VG76, A0A2C9VTP1
Mixed, incl. Citrate transmembrane transporter activity, and Protein of unknown function DUF620: A0A2C9V7F1, A0A2C9VBY2, A0A2C9W5J2, A0A2C9WCM1, A0A2C9WEH5
Mixed, incl. Petal formation-expressed, and Protein glutamine dumper: A0A2C9U1V8, A0A2C9U225, A0A2C9U530, A0A2C9U7J7, A0A2C9U7L4, A0A2C9UL25, A0A2C9UPM3, A0A2C9VJ65, A0A2C9VMD6, A0A2C9VN25, A0A2C9VWR5, A0A2C9W0T7, A0A2C9WBC4, A0A2C9WEB2
Mixed, incl. Multicellular organism growth, and Protein glutamine dumper: A0A2C9U1V8, A0A2C9U225, A0A2C9UL25, A0A2C9VMD6, A0A2C9VWR5, A0A2C9W0T7
Mixed, incl. Petal formation-expressed, and Protein glutamine dumper: A0A2C9U530, A0A2C9U7J7, A0A2C9UPM3, A0A2C9WBC4, A0A2C9WEB2
Mixed, incl. Protein of unknown function (DUF620), and EPIDERMAL PATTERNING FACTOR-like protein: A0A2C9U8Z6, A0A2C9UM16, A0A2C9UQX1, A0A2C9UVH6, A0A2C9W0L6
Mixed, incl. Gibberellin regulated protein, and Petal formation-expressed: A0A2C9U1G8, A0A2C9U4A6, A0A2C9UFF4, A0A2C9UQZ8, A0A2C9V6U7, A0A2C9W3D8, A0A2C9WM39
RNA-directed RNA polymerase: A0A251JA94, A0A2C9UAR2, A0A2C9UB98, A0A2C9UFK1, A0A2C9VMZ7
Mixed, incl. Protein of unknown function DUF620, and Purine permease, plant: A0A2C9U1L4, A0A2C9U6M5, A0A2C9VGH8, A0A2C9VK09, A0A2C9WJI8
Mixed, incl. Gnk2-homologous domain, and Domain of unknown function DUF641, plant: A0A251JKM0, A0A251LUL6, A0A2C9U5L0, A0A2C9U6F8, A0A2C9U744, A0A2C9U8C1, A0A2C9UCP1, A0A2C9UCQ6, A0A2C9UGM7, A0A2C9UMC4, A0A2C9UNZ3, A0A2C9UPT8, A0A2C9UQJ3, A0A2C9UVQ5, A0A2C9V2V3, A0A2C9VBV8, A0A2C9VIX7, A0A2C9VLS5, A0A2C9VM93, A0A2C9VNQ9, A0A2C9VP94, A0A2C9VVD4, A0A2C9VVJ4, A0A2C9VYJ0, A0A2C9W660, A0A2C9W7W5, A0A2C9W990, A0A2C9WBX5, A0A2C9WCC2, A0A2C9WK25, A0A2C9WMT9
Mixed, incl. At4g28100-like, and Movement in host: A0A251JKM0, A0A251LUL6, A0A2C9U6F8, A0A2C9UCP1, A0A2C9UCQ6, A0A2C9UMC4, A0A2C9UNZ3, A0A2C9UPT8, A0A2C9UQJ3, A0A2C9V2V3, A0A2C9VBV8, A0A2C9VIX7, A0A2C9VLS5, A0A2C9VM93, A0A2C9VP94, A0A2C9W660, A0A2C9W7W5, A0A2C9W990, A0A2C9WBX5, A0A2C9WMT9
Mixed, incl. Transcription factor IBH1-like, bHLH domain, and At4g28100-like: A0A251JKM0, A0A251LUL6, A0A2C9U6F8, A0A2C9UCP1, A0A2C9UMC4, A0A2C9UNZ3, A0A2C9UPT8, A0A2C9V2V3, A0A2C9VBV8, A0A2C9VM93, A0A2C9VP94, A0A2C9W990, A0A2C9WBX5
Mixed, incl. At4g28100-like, and Protein of unknown function DUF3527: A0A251JKM0, A0A251LUL6, A0A2C9UMC4, A0A2C9V2V3, A0A2C9VBV8, A0A2C9W990, A0A2C9WBX5
Mixed, incl. Movement in host, and Transcription factor IBH1-like, bHLH domain: A0A2C9U6F8, A0A2C9UCP1, A0A2C9UNZ3, A0A2C9UPT8, A0A2C9VM93, A0A2C9VP94
Mixed, incl. At4g28100-like, and Domain of unknown function DUF641, plant: A0A2C9UCQ6, A0A2C9UQJ3, A0A2C9VIX7, A0A2C9VLS5, A0A2C9W660
Mixed, incl. Domain of unknown function DUF641, plant, and Protein of unknown function DUF620: A0A2C9U5L0, A0A2C9U744, A0A2C9UGM7, A0A2C9UVQ5, A0A2C9VNQ9, A0A2C9VVJ4, A0A2C9WCC2
Mostly uncharacterized, incl. Late embryogenesis abundant (LEA) group 1 , and SAM domain (Sterile alpha motif): MANES_S104800, A0A251J3B8, A0A251JM86, A0A2C9U136, A0A2C9U2A4, A0A2C9U5T7, A0A2C9U653, A0A2C9U6K8, A0A2C9U927, A0A2C9UIJ2, A0A2C9UIL4, A0A2C9ULY4, A0A2C9UPC6, A0A2C9UT65, A0A2C9UTI9, A0A2C9UUW6, A0A2C9UV20, A0A2C9V8T5, A0A2C9V935, A0A2C9VR23, A0A2C9VTQ9, A0A2C9VV93, A0A2C9W111, A0A2C9W4R1, A0A2C9W580, A0A2C9W5U5, A0A2C9W7T4, A0A2C9WBJ6, A0A2C9WC61, A0A2C9WCT6, A0A2C9WHZ6
Mostly uncharacterized, incl. Late embryogenesis abundant (LEA) group 1 , and SAM domain (Sterile alpha motif): MANES_S104800, A0A251J3B8, A0A251JM86, A0A2C9U136, A0A2C9U2A4, A0A2C9U5T7, A0A2C9U653, A0A2C9U6K8, A0A2C9U927, A0A2C9UIJ2, A0A2C9UIL4, A0A2C9UPC6, A0A2C9UTI9, A0A2C9UUW6, A0A2C9V8T5, A0A2C9V935, A0A2C9VR23, A0A2C9VTQ9, A0A2C9W111, A0A2C9W4R1, A0A2C9W5U5, A0A2C9W7T4, A0A2C9WBJ6, A0A2C9WC61
Mixed, incl. Stomagen, and EPIDERMAL PATTERNING FACTOR-like protein: MANES_S104800, A0A2C9U2A4, A0A2C9U6K8, A0A2C9U927, A0A2C9UIJ2, A0A2C9UTI9, A0A2C9UUW6, A0A2C9V935, A0A2C9VR23, A0A2C9W5U5
Mixed, incl. Stomagen, and EPIDERMAL PATTERNING FACTOR-like protein: A0A2C9U2A4, A0A2C9U6K8, A0A2C9UTI9, A0A2C9UUW6, A0A2C9W5U5
Mixed, incl. SAM domain (Sterile alpha motif), and Hexose transmembrane transporter activity: A0A251JM86, A0A2C9U136, A0A2C9U653, A0A2C9UPC6, A0A2C9VTQ9, A0A2C9W111, A0A2C9W4R1, A0A2C9W7T4, A0A2C9WBJ6, A0A2C9WC61
Mixed, incl. SAM domain (Sterile alpha motif), and Hexose transmembrane transporter activity: A0A251JM86, A0A2C9U653, A0A2C9W111, A0A2C9W4R1, A0A2C9WBJ6
Mixed, incl. SAM domain (Sterile alpha motif), and UspA: A0A2C9U136, A0A2C9UPC6, A0A2C9VTQ9, A0A2C9W7T4, A0A2C9WC61
CCR4-NOT complex: MANES_S076200, A0A251KQ39, A0A2C9UB26, A0A2C9UDV5, A0A2C9UID4, A0A2C9UIE8, A0A2C9UKR4, A0A2C9UKV5, A0A2C9UTB8, A0A2C9UU40, A0A2C9UYK3, A0A2C9V144, A0A2C9V215, A0A2C9V2C4, A0A2C9V7Y6, A0A2C9V8X8, A0A2C9V948, A0A2C9VC74, A0A2C9VCZ7, A0A2C9VDA2, A0A2C9VIU3, A0A2C9VN38, A0A2C9VP49, A0A2C9VPK5, A0A2C9VR24, A0A2C9VVV6, A0A2C9VZ43, A0A2C9VZ47, A0A2C9W1C1, A0A2C9W740, A0A2C9WI61, A0A2C9WMH2, A0A2C9WPG7
Mixed, incl. Uncharacterized protein At4g22758-like, and LURP-one-related: A0A2C9UV20, A0A2C9VV93, A0A2C9W580, A0A2C9WCT6, A0A2C9WHZ6
Mixed, incl. Uncharacterized protein At4g22758-like, and Regulation of cell wall macromolecule metabolic process: A0A2C9U687, A0A2C9UBB6, A0A2C9UJR2, A0A2C9VDE8, A0A2C9VJ61, A0A2C9VYH5, A0A2C9W9E6
